Glycolysis in Conexibacter woesei DSM 14684

Class: Carbohydrate degradation. Proteins placed by automatic annotation (unreviewed entries).

Sub-pathway: D-glyceraldehyde 3-phosphate and glycerone phosphate from D-glucose
Step 2 of 4: glucose-6-phosphate isomerase (EC 5.3.1.9). Genes: tal (Cwoe_4691, D3FA09)
  alpha-D-glucose 6-phosphate = beta-D-fructose 6-phosphate [RHEA:11816]

Sub-pathway: D-glyceraldehyde 3-phosphate from glycerone phosphate
Step 1 of 1: triose-phosphate isomerase (EC 5.3.1.1). Genes: tpiA (Cwoe_4528, D3F8U6)
  D-glyceraldehyde 3-phosphate = dihydroxyacetone phosphate [RHEA:18585]

Sub-pathway: pyruvate from D-glyceraldehyde 3-phosphate
Step 2 of 5: phosphoglycerate kinase (EC 2.7.2.3). Genes: pgk (Cwoe_4529, D3F8U7)
  (2R)-3-phosphoglycerate + ATP = (2R)-3-phospho-glyceroyl phosphate + ADP [RHEA:14801]
Step 3 of 5: phosphoglycerate mutase (2,3-diphosphoglycerate-dependent) (EC 5.4.2.11); phosphoglycerate mutase (2,3-diphosphoglycerate-independent) (EC 5.4.2.12). Genes: gpmI (Cwoe_4527, D3F8U5)
  (2R)-2-phosphoglycerate = (2R)-3-phosphoglycerate [RHEA:15901]
Step 4 of 5: phosphopyruvate hydratase (EC 4.2.1.11). Genes: eno (Cwoe_2097, D3F4F0), eno (Cwoe_2755, D3F9W2), eno (Cwoe_5238, D3FEF2)
  (2R)-2-phosphoglycerate = phosphoenolpyruvate + H2O [RHEA:10164]
Step 5 of 5: pyruvate kinase (EC 2.7.1.40). Genes: Cwoe_1054 (D3FCL3)
  pyruvate + ATP = phosphoenolpyruvate + ADP + H(+) [RHEA:18157]

Not placed at a step:
Other members. Genes: Cwoe_2862 (D3FAW8)
